L-histidine biosynthesis in Alpinimonas psychrophila

Class: Amino-acid biosynthesis. Proteins placed by automatic annotation (unreviewed entries).

Sub-pathway: L-histidine from 5-phospho-alpha-D-ribose 1-diphosphate
Step 1 of 9: ATP phosphoribosyltransferase (EC 2.4.2.17). Genes: hisG (FB555_000576, A0A7W3JSQ0)
  1-(5-phospho-beta-D-ribosyl)-ATP + diphosphate = 5-phospho-alpha-D-ribose 1-diphosphate + ATP [RHEA:18473]
Step 2 of 9: phosphoribosyl-ATP diphosphatase (EC 3.6.1.31). Genes: hisE (FB555_000577, A0A7W3JSR2)
  1-(5-phospho-beta-D-ribosyl)-ATP + H2O = 1-(5-phospho-beta-D-ribosyl)-5'-AMP + diphosphate + H(+) [RHEA:22828]
Step 3 of 9: phosphoribosyl-AMP cyclohydrolase (EC 3.5.4.19); phosphoribosyl-ATP diphosphatase (EC 3.6.1.31). Genes: hisI (FB555_000574, A0A7W3JSM6)
  1-(5-phospho-beta-D-ribosyl)-5'-AMP + H2O = 1-(5-phospho-beta-D-ribosyl)-5-[(5-phospho-beta-D-ribosylamino)methylideneamino]imidazole-4-carboxamide [RHEA:20049]
  1-(5-phospho-beta-D-ribosyl)-ATP + H2O = 1-(5-phospho-beta-D-ribosyl)-5'-AMP + diphosphate + H(+) [RHEA:22828]
Step 4 of 9: 1-(5-phosphoribosyl)-5-[(5-phosphoribosylamino)methylideneamino]imidazole-4-carboxamide isomerase (EC 5.3.1.16). Genes: hisA (FB555_000865, A0A7W3JT68)
  1-(5-phospho-beta-D-ribosyl)-5-[(5-phospho-beta-D-ribosylamino)methylideneamino]imidazole-4-carboxamide = 5-[(5-phospho-1-deoxy-D-ribulos-1-ylimino)methylamino]-1-(5-phospho-beta-D-ribosyl)imidazole-4-carboxamide [RHEA:15469]
Step 5 of 9: imidazole glycerol-phosphate synthase (EC 4.3.2.10). Genes: hisF (FB555_000575, A0A7W3JSL8)
  5-[(5-phospho-1-deoxy-D-ribulos-1-ylimino)methylamino]-1-(5-phospho-beta-D-ribosyl)imidazole-4-carboxamide + L-glutamine = D-erythro-1-(imidazol-4-yl)glycerol 3-phosphate + 5-amino-1-(5-phospho-beta-D-ribosyl)imidazole-4-carboxamide + L-glutamate + H(+) [RHEA:24793]
Step 5 of 9: imidazole glycerol-phosphate synthase (EC 4.3.2.10); glutaminase (EC 3.5.1.2). Genes: hisH (FB555_000866, A0A7W3PNU7)
  5-[(5-phospho-1-deoxy-D-ribulos-1-ylimino)methylamino]-1-(5-phospho-beta-D-ribosyl)imidazole-4-carboxamide + L-glutamine = D-erythro-1-(imidazol-4-yl)glycerol 3-phosphate + 5-amino-1-(5-phospho-beta-D-ribosyl)imidazole-4-carboxamide + L-glutamate + H(+) [RHEA:24793]
  L-glutamine + H2O = L-glutamate + NH4(+) [RHEA:15889]
Step 6 of 9: imidazoleglycerol-phosphate dehydratase (EC 4.2.1.19). Genes: hisB (FB555_000867, A0A7W3PP10)
  D-erythro-1-(imidazol-4-yl)glycerol 3-phosphate = 3-(imidazol-4-yl)-2-oxopropyl phosphate + H2O [RHEA:11040]
Step 7 of 9: histidinol-phosphate transaminase (EC 2.6.1.9). Genes: hisC (FB555_000868, A0A7W3PNU9)
  L-histidinol phosphate + 2-oxoglutarate = 3-(imidazol-4-yl)-2-oxopropyl phosphate + L-glutamate [RHEA:23744]
Step 9 of 9: histidinol dehydrogenase (EC 1.1.1.23). Genes: hisD (FB555_000442, A0A7W3JSF9)
  L-histidinol + 2 NAD(+) + H2O = L-histidine + 2 NADH + 3 H(+) [RHEA:20641]

Not placed at a step:
Other members. Genes: FB555_001726 (A0A7W3JUW3)
